LOC120103159
Organism: Rattus norvegicus (translated from human by orthology)
Identifier: A0A8I6GMD9

Regulation collected from pathway and interaction resources:
- Irf3 activates LOC120103159 [HINT, KEGG; PMID 11303025, 14668346, 19349300]
- Irf7 activates LOC120103159 [HINT, Wang; PMID 14668346, 19349300]
- Il2 (Interleukin-2) activates LOC120103159 [HPRD, Wang; PMID 3262520]
- Signalling regulators without a cited paper, each activates LOC120103159: A0A0G2KAR4, A0A8I6AM21, A6HQE4, A6I2Q1, A6I3I7, Cyrib, F7FAC1, Fos, Ifnb1, Ifng, Ifnl1, Ifnl3, Il4, Jun, Lbr, Mas1, Myom2, Rela [Wang]; Nfkb1 [KEGG, Wang]
- Signalling regulators without a cited paper, each inhibits LOC120103159: A0A8I6GI01, A6HL40, A6K4I9, Map2k1, Prdm1 [Wang]
- Signalling regulators without a cited paper, each acts on LOC120103159: Rps6ka5, Rps6kb1 [PhosphoPoint]
- Irf1 induces transcription of LOC120103159 [CytReg, ExTRI, GEREDB, TFe, TRRUST, DoRothEA confidence A; PMID 10321737, 10358173, 10406469, 11473119, 12077266, 12466898, 1371248, 14581002, 15699120, 15722233, 1614874, 1712401, 17617740, 17785777, 19929594, 23542606, 23670564, 2475256, 27012395, 2911367, 7507207, 7559730, 7606736, 7687740, 7957048, 8004672, 8052267, 8062214, 8621447, 8805641, 9078371, 9315689, 9446577, 9625761, 9707562, 9786932, 9831185]
- Irf3 induces transcription of LOC120103159 [CytReg, ExTRI, KEGG, TRRUST, DoRothEA confidence A; PMID 10048763, 10692430, 10933732, 10938111, 11162841, 11303025, 11473119, 11846978, 11884139, 12242290, 12821121, 12829834, 15331713, 15741273, 16380379, 16641293, 17785777, 18539711, 18851954, 19193793, 19349300, 20047764, 20638368, 21795596, 22593165, 23028052, 24185615, 24278020, 24535579, 27012395, 8524823, 9446577, 9707562, 9786932, 9877175, 9891032]
- Irf7 induces transcription of LOC120103159 [CytReg, ExTRI, GEREDB, KEGG, NTNU.Curated, SIGNOR, TRRUST, DoRothEA confidence A; PMID 10692430, 10933732, 10938111, 11162841, 11303025, 11473119, 11884139, 12077266, 12138184, 12242290, 15265881, 15699120, 16014964, 16175599, 16251417, 16380379, 16612387, 17236232, 17702615, 17785777, 19349300, 19557165, 19798431, 21670437, 21940674, 24185615, 27012395, 9786932, 9877175]
- Irf2 induces transcription of LOC120103159 [CytReg, ExTRI; PMID 10321737, 10454342, 1712401, 17202361, 2475256, 7507207, 7559730, 7687740, 8004672, 8062214, 8805641, 9268360, 9625761]
- Irf5 induces transcription of LOC120103159 [CytReg, ExTRI, GOA, KEGG, TRRUST, DoRothEA confidence D; PMID 11303025, 12138184, 12600985, 15805103, 17301153, 18332133, 18824541, 20935208, 21133648]
- A0A8I6AJP7 induces transcription of LOC120103159 [CytReg, ExTRI; PMID 10590072, 17702615, 17785777, 18055870, 7678054]
- Rela induces transcription of LOC120103159 [ExTRI, KEGG, TRRUST, DoRothEA confidence A; PMID 15331713, 7957928, 8035474, 9446577]
- Nfkb1 induces transcription of LOC120103159 [ExTRI, HOCOMOCO, KEGG, TRRUST, DoRothEA confidence C; PMID 15331713, 7957928, 8035474]
- F7EYG9 induces transcription of LOC120103159 [ExTRI, NTNU.Curated, TRRUST, DoRothEA confidence D; PMID 15827155, 22280068]
- A6HJD2 induces transcription of LOC120103159 [TRRUST; PMID 17374731]
- Creb1 (Cyclic AMP-responsive element-binding protein 1) induces transcription of LOC120103159 [ExTRI, NTNU.Curated; PMID 16380379]
- Elf4 induces transcription of LOC120103159 [CytReg; PMID 24185615]
- Hdac3 represses transcription of LOC120103159 [TRRUST; PMID 22685561]
- Mafb (Transcription factor MafB) induces transcription of LOC120103159 [CytReg; PMID 20581830]
- Myc (Myc proto-oncogene protein) represses transcription of LOC120103159 [TRRUST, DoRothEA confidence D; PMID 16270532]
- Pitx1 (Pituitary homeobox 1) inhibits (majority of sources) or activates LOC120103159 [CytReg, ExTRI, TRRUST, DoRothEA confidence D; PMID 12242290]